# External stimuli response > carbon dioxide > sensing and signalling > signal transducer kinase (HT1)

Organism: Cucumis sativus
Source: MapMan bin assignment (MapMan store resource 536)

Genes assigned to this bin (1):
- csav3_6g048590

Identifier: 26.2.1.2
Parent bin: External stimuli response > carbon dioxide > sensing and signalling
